Carnitine biosynthesis in Drosophila sechellia

Class: Amine and polyamine biosynthesis. Proteins placed by automatic annotation (unreviewed entries).

Member: trimethyllysine dioxygenase (EC 1.14.11.8). Genes: Dsec\GM23194 (Dsec_GM23194, B4IIC8)
  N(6),N(6),N(6)-trimethyl-L-lysine + 2-oxoglutarate + O2 = (3S)-3-hydroxy-N(6),N(6),N(6)-trimethyl-L-lysine + succinate + CO2 [RHEA:14181]
Other members. Genes: Dsec\GM20285 (Dsec_GM20285, B4HQH8), Dsec\GM19110 (Dsec_GM19110, B4I996), Dsec\GM12042 (Dsec_GM12042, B4IJ52)
